# Chromatin organisation > nucleosome remodeling > other chromatin remodeling activities > Rad5/16-like group

Organism: Micromonas commoda
Source: MapMan bin assignment (PLAZA 5.0)

Chromatin organisation > nucleosome remodeling > other chromatin remodeling activities > Rad5/16-like group > chromatin remodeling factor (Rad5) (1):
MCO11G082

Chromatin organisation > nucleosome remodeling > other chromatin remodeling activities > Rad5/16-like group > chromatin remodeling factor (Rad5-like) (1):
- MCO07G278

Identifier: 12.4.8.3
Parent bin: Chromatin organisation > nucleosome remodeling > other chromatin remodeling activities
Child terms with annotated genes: Chromatin organisation > nucleosome remodeling > other chromatin remodeling activities > Rad5/16-like group > chromatin remodeling factor (Rad5) (1); Chromatin organisation > nucleosome remodeling > other chromatin remodeling activities > Rad5/16-like group > chromatin remodeling factor (Rad5-like) (1)
